Root gravitropism

Organism: Digitaria exilis
Source: Plant Reactome R-DEX-9928372; GO: gravitropism (GO:0009630)

Inferred computationally, by protein orthology, from the curated rice pathway; names of forms and residue numbers follow that pathway's proteins.

Part of: Gravitropism under normal or artificial gravity environments
Child pathways:
- Starch biosynthesis
- Gravity sensing and statolith sedimentation
- Polar auxin transport
- Root angle formation: elongation and curvature response

Members (sub-pathways included) (93): Dexi1A01G0008430, Dexi1A01G0015630, Dexi1A01G0024630, Dexi1A01G0029340, Dexi1B01G0008060, Dexi1B01G0014670, Dexi1B01G0023540, Dexi1B01G0026130, Dexi2A01G0000270, Dexi2A01G0008540, Dexi2A01G0010490, Dexi2A01G0018570, Dexi2A01G0028410, Dexi2A01G0036140, Dexi2B01G0000240, Dexi2B01G0007730, Dexi2B01G0009840, Dexi2B01G0013420, Dexi2B01G0017390, Dexi2B01G0027230, Dexi2B01G0034810, Dexi3A01G0000030, Dexi3A01G0002040, Dexi3A01G0015520, Dexi3A01G0018050, Dexi3A01G0018260, Dexi3A01G0020050, Dexi3A01G0027420, Dexi3A01G0031800, Dexi3B01G0002050, Dexi3B01G0015780, Dexi3B01G0018490, Dexi3B01G0018680, Dexi3B01G0020670, Dexi3B01G0028410, Dexi3B01G0033160, Dexi4A01G0002100, Dexi4A01G0002940, Dexi4A01G0004380, Dexi4A01G0009440, Dexi4A01G0011570, Dexi4A01G0019690, Dexi4A01G0024210, Dexi4B01G0002240, Dexi4B01G0003130, Dexi4B01G0006490, Dexi4B01G0009810, Dexi4B01G0011780, Dexi4B01G0019210, Dexi4B01G0023580, Dexi5A01G0003390, Dexi5A01G0013630, Dexi5A01G0014840, Dexi5A01G0021220, Dexi5A01G0026050, Dexi5B01G0003440, Dexi5B01G0015000, Dexi5B01G0021300, Dexi5B01G0026360, Dexi6A01G0006160, Dexi6A01G0006420, Dexi6A01G0011540, Dexi6A01G0018400, Dexi6A01G0019200, Dexi6A01G0020760, Dexi6A01G0021460, Dexi6B01G0005610, Dexi6B01G0005840, Dexi6B01G0009620, Dexi6B01G0018060, Dexi6B01G0018220, Dexi6B01G0019740, Dexi6B01G0020470, Dexi7A01G0019340, Dexi7B01G0020140, Dexi8A01G0002100, Dexi8B01G0001920, Dexi9A01G0009730, Dexi9A01G0011380, Dexi9A01G0022580, Dexi9A01G0025490, Dexi9A01G0025560, Dexi9A01G0025900, Dexi9A01G0037700, Dexi9A01G0038990, Dexi9B01G0009380, Dexi9B01G0010920, Dexi9B01G0022030, Dexi9B01G0036630, Dexi9B01G0037980, DexiUA01G0017390, DexiUA01G0018080, DexiUA01G0023140
Oryza sativa Japonica Group genes: CPK13, CPK5, RBOHE, RBOHF